A KEGG organism pathway
Organism: Cellvibrio sp. PSBB006 (Prokaryotes > Bacteria > other Gammaproteobacteria > Cellvibrio)
Projected from a reference pathway through KEGG orthologs, so not all of it need apply to this organism.

Reactions
  L-Tyrosine => L-Tyrosyl-tRNA(Tyr). ATP + L-Tyrosine + tRNA(Tyr) <=> AMP + Diphosphate + L-Tyrosyl-tRNA(Tyr) (R02918, EC 6.1.1.1). Catalysed by tyrosyl-tRNA synthetase: CBR65_08465.
  L-Alanine => L-Alanyl-tRNA. ATP + L-Alanine + tRNA(Ala) <=> AMP + Diphosphate + L-Alanyl-tRNA (R03038, EC 6.1.1.7). Catalysed by alanyl-tRNA synthetase: CBR65_07365.
  L-Arginine => L-Arginyl-tRNA(Arg). ATP + L-Arginine + tRNA(Arg) <=> AMP + Diphosphate + L-Arginyl-tRNA(Arg) (R03646, EC 6.1.1.19). Catalysed by arginyl-tRNA synthetase: CBR65_20895.
  L-Asparaginyl-tRNA(Asn) => L-Aspartyl-tRNA(Asn). L-Asparaginyl-tRNA(Asn) + L-Glutamate + Orthophosphate + ADP <=> L-Aspartyl-tRNA(Asn) + L-Glutamine + ATP + H2O (R04212, EC 6.3.5.6). Catalysed by aspartyl-tRNA(Asn)/glutamyl-tRNA(Gln) amidotransferase subunit A: CBR65_20210; aspartyl-tRNA(Asn)/glutamyl-tRNA(Gln) amidotransferase subunit B: gatB (CBR65_20205); aspartyl-tRNA(Asn)/glutamyl-tRNA(Gln) amidotransferase subunit C: CBR65_20215.
  L-Cysteine => L-Cysteinyl-tRNA(Cys). ATP + L-Cysteine + tRNA(Cys) <=> AMP + Diphosphate + L-Cysteinyl-tRNA(Cys) (R03650, EC 6.1.1.16). Catalysed by cysteinyl-tRNA synthetase: CBR65_02135.
  L-Glutamine => Glutaminyl-tRNA. ATP + L-Glutamine + tRNA(Gln) <=> AMP + Diphosphate + Glutaminyl-tRNA (R03652, EC 6.1.1.18). Catalysed by glutaminyl-tRNA synthetase: CBR65_02130.
  Glutaminyl-tRNA => L-Glutamyl-tRNA(Gln). Glutaminyl-tRNA + L-Glutamate + Orthophosphate + ADP <=> L-Glutamyl-tRNA(Gln) + L-Glutamine + ATP + H2O (R03905, EC 6.3.5.7). Catalysed by aspartyl-tRNA(Asn)/glutamyl-tRNA(Gln) amidotransferase subunit A: CBR65_20210; aspartyl-tRNA(Asn)/glutamyl-tRNA(Gln) amidotransferase subunit B: gatB; aspartyl-tRNA(Asn)/glutamyl-tRNA(Gln) amidotransferase subunit C: CBR65_20215.
  Glycine => Glycyl-tRNA(Gly). ATP + Glycine + tRNA(Gly) <=> AMP + Diphosphate + Glycyl-tRNA(Gly) (R03654, EC 6.1.1.14). Catalysed by glycyl-tRNA synthetase alpha chain: CBR65_13590; glycyl-tRNA synthetase beta chain: CBR65_13595.
  L-Histidine => L-Histidyl-tRNA(His). ATP + L-Histidine + tRNA(His) <=> AMP + Diphosphate + L-Histidyl-tRNA(His) (R03655, EC 6.1.1.21). Catalysed by histidyl-tRNA synthetase: CBR65_05545.
  L-Isoleucine => L-Isoleucyl-tRNA(Ile). ATP + L-Isoleucine + tRNA(Ile) <=> AMP + Diphosphate + L-Isoleucyl-tRNA(Ile) (R03656, EC 6.1.1.5). Catalysed by isoleucyl-tRNA synthetase: CBR65_09375.
  L-Leucine => L-Leucyl-tRNA. ATP + L-Leucine + tRNA(Leu) <=> AMP + Diphosphate + L-Leucyl-tRNA (R03657, EC 6.1.1.4). Catalysed by leucyl-tRNA synthetase: CBR65_09505.
  L-Lysine => L-Lysyl-tRNA. ATP + L-Lysine + tRNA(Lys) <=> AMP + Diphosphate + L-Lysyl-tRNA (R03658, EC 6.1.1.6). Catalysed by lysyl-tRNA synthetase, class II: CBR65_05845.
  L-Methionine => L-Methionyl-tRNA. ATP + L-Methionine + tRNA(Met) <=> AMP + Diphosphate + L-Methionyl-tRNA (R03659, EC 6.1.1.10). Catalysed by methionyl-tRNA synthetase: metG (CBR65_21465).
  L-Methionyl-tRNA + 10-Formyltetrahydrofolate <=> Tetrahydrofolate + N-Formylmethionyl-tRNA (R03940, EC 2.1.2.9). Catalysed by methionyl-tRNA formyltransferase: CBR65_13545.
  L-Phenylalanine => L-Phenylalanyl-tRNA(Phe). ATP + L-Phenylalanine + tRNA(Phe) <=> AMP + Diphosphate + L-Phenylalanyl-tRNA(Phe) (R03660, EC 6.1.1.20). Catalysed by phenylalanyl-tRNA synthetase alpha chain: CBR65_06000; phenylalanyl-tRNA synthetase beta chain: CBR65_05995.
  L-Proline => L-Prolyl-tRNA(Pro). ATP + L-Proline + tRNA(Pro) <=> AMP + Diphosphate + L-Prolyl-tRNA(Pro) (R03661, EC 6.1.1.15). Catalysed by prolyl-tRNA synthetase: CBR65_21370.
  L-Serine => L-Seryl-tRNA(Ser). ATP + L-Serine + tRNA(Ser) <=> AMP + Diphosphate + L-Seryl-tRNA(Ser) (R03662, EC 6.1.1.11). Catalysed by seryl-tRNA synthetase: CBR65_21740.
  L-Threonine => L-Threonyl-tRNA(Thr). ATP + L-Threonine + tRNA(Thr) <=> AMP + Diphosphate + L-Threonyl-tRNA(Thr) (R03663, EC 6.1.1.3). Catalysed by threonyl-tRNA synthetase: CBR65_06020.
  L-Tryptophan => L-Tryptophanyl-tRNA(Trp). ATP + L-Tryptophan + tRNA(Trp) <=> AMP + Diphosphate + L-Tryptophanyl-tRNA(Trp) (R03664, EC 6.1.1.2). Catalysed by tryptophanyl-tRNA synthetase: CBR65_05395.
  L-Valine => L-Valyl-tRNA(Val). ATP + L-Valine + tRNA(Val) <=> AMP + Diphosphate + L-Valyl-tRNA(Val) (R03665, EC 6.1.1.9). Catalysed by valyl-tRNA synthetase: CBR65_07345.
  L-Aspartate => L-Aspartyl-tRNA(Asp). tRNA(Asp) + L-Aspartate + ATP <=> L-Aspartyl-tRNA(Asp) + Diphosphate + AMP (R05577, EC 6.1.1.12). Catalysed by aspartyl-tRNA synthetase: CBR65_21655.
  L-Glutamate => L-Glutamyl-tRNA(Glu). tRNA(Glu) + L-Glutamate + ATP <=> L-Glutamyl-tRNA(Glu) + Diphosphate + AMP (R05578, EC 6.1.1.17). Catalysed by glutamyl-tRNA synthetase: CBR65_07255.
  L-Serine => L-Seryl-tRNA(Sec). ATP + L-Serine + tRNA(Sec) <=> AMP + Diphosphate + L-Seryl-tRNA(Sec) (R08218, EC 6.1.1.11). Catalysed by seryl-tRNA synthetase: CBR65_21740.

Other genes on the map
  CBR65_07250: tRNA-Ala [K14218]
  CBR65_08450: tRNA-Ala [K14218]
  CBR65_09240: tRNA-Ala [K14218]
  CBR65_00655: tRNA-Arg [K14219]
  CBR65_02480: tRNA-Arg [K14219]
  CBR65_05345: tRNA-Arg [K14219]
  CBR65_13085: tRNA-Arg [K14219]
  CBR65_02420: tRNA-Asn [K14220]
  CBR65_01680: tRNA-Asp [K14221]
  CBR65_04310: tRNA-Asp [K14221]
  CBR65_04605: tRNA-Cys [K14222]
  CBR65_17245: tRNA-Gln [K14223]
  CBR65_00595: tRNA-Glu [K14224]
  CBR65_00605: tRNA-Glu [K14224]
  CBR65_00600: tRNA-Gly [K14225]
  CBR65_00610: tRNA-Gly [K14225]
  CBR65_09185: tRNA-Gly [K14225]
  CBR65_02475: tRNA-His [K14226]
  CBR65_17720: tRNA-His [K14226]
  CBR65_08455: tRNA-Ile [K14227]
  CBR65_09245: tRNA-Ile [K14227]
  CBR65_02815: tRNA-Leu [K14228]
  CBR65_04600: tRNA-Leu [K14228]
  CBR65_05660: tRNA-Leu [K14228]
  CBR65_08910: tRNA-Leu [K14228]
  CBR65_10110: tRNA-Leu [K14228]
  CBR65_21025: tRNA-Lys [K14229]
  CBR65_21030: tRNA-Lys [K14229]
  CBR65_10240: tRNA-Met [K14230]
  CBR65_10315: tRNA-Met [K14230]
  CBR65_10550: tRNA-Met [K14230]
  CBR65_18875: tRNA-Met [K14230]
  CBR65_15890: tRNA-Phe [K14231]
  CBR65_02485: tRNA-Pro [K14232]
  CBR65_05980: tRNA-Pro [K14232]
  CBR65_17380: tRNA-Pro [K14232]
  CBR65_00650: tRNA-Ser [K14233]
  CBR65_02060: tRNA-Ser [K14233]
  CBR65_07350: tRNA-Ser [K14233]
  CBR65_09180: tRNA-Thr [K14234]
  CBR65_09195: tRNA-Thr [K14234]
  CBR65_09170: tRNA-Trp [K14235]
  CBR65_09190: tRNA-Tyr [K14236]
  CBR65_01675: tRNA-Val [K14237]
  CBR65_04305: tRNA-Val [K14237]
  CBR65_04770: tRNA-Val [K14237]

Name of this pathway: Aminoacyl-tRNA biosynthesis - Cellvibrio sp. PSBB006
KEGG pathway cell00970
Class: Genetic Information Processing > Translation
